# Carotenoid biosynthesis - Truepera radiovictrix
KEGG pathway tra00906
Organism: Truepera radiovictrix (Prokaryotes > Bacteria > Deinococcota > Truepera)
The steps and any description are KEGG's general ones. This genome's genes are matched to them by orthology.
Class: Metabolism > Metabolism of terpenoids and polyketides

## Lycopene biosynthesis, geranylgeranyl-PP => lycopene (module M00097, complete in this genome)
1) Geranylgeranyl diphosphate => Prephytoene diphosphate. 2 Geranylgeranyl diphosphate <=> Diphosphate + Prephytoene diphosphate (R02065, EC 2.5.1.32). Catalysed by 15-cis-phytoene synthase: Trad_2248.
2) Prephytoene diphosphate => 15-cis-Phytoene. Prephytoene diphosphate <=> Diphosphate + 15-cis-Phytoene (R04218, EC 2.5.1.32). Catalysed by 15-cis-phytoene synthase: Trad_2248.
3) 15-cis-Phytoene => 15,9'-dicis-Phytofluene. Reaction R09653. No gene is listed for this step.
4) 15,9'-dicis-Phytofluene => 9,15,9'-tricis-zeta-Carotene. Reaction R09654. No gene is listed for this step.
5) 9,15,9'-tricis-zeta-Carotene => 9,9'-dicis-zeta-Carotene. Reaction R09655. No gene is listed for this step.
6) 9,9'-dicis-zeta-Carotene => 7,9,9'-tricis-Neurosporene. Reaction R09656. No gene is listed for this step.
7) 7,9,9'-tricis-Neurosporene => 7,9,7',9'-tetracis-Lycopene. Reaction R09658. No gene is listed for this step.
8) 7,9,7',9'-tetracis-Lycopene => Lycopene. Reaction R07512. No gene is listed for this step.
9) From the product of step 2: 15-cis-Phytoene => all-trans-Phytofluene. 15-cis-Phytoene + Acceptor <=> all-trans-Phytofluene + Reduced acceptor (R09692, EC 1.3.99.28, 1.3.99.29, 1.3.99.31). Catalysed by phytoene desaturase: Trad_2193.
10) all-trans-Phytofluene => all-trans-zeta-Carotene. all-trans-Phytofluene + Acceptor <=> all-trans-zeta-Carotene + Reduced acceptor (R04787, EC 1.3.99.28, 1.3.99.29, 1.3.99.31). Catalysed by phytoene desaturase: Trad_2193.
11) all-trans-zeta-Carotene => all-trans-Neurosporene. all-trans-zeta-Carotene + Reduced acceptor + Oxygen <=> all-trans-Neurosporene + 2 H2O + Acceptor (R04798, EC 1.3.99.26, 1.3.99.28, 1.3.99.31). Catalysed by phytoene desaturase: Trad_2193.
12) all-trans-Neurosporene => Lycopene. all-trans-Neurosporene + Reduced acceptor + Oxygen <=> Lycopene + Acceptor + 2 H2O (R04800, EC 1.3.99.26, 1.3.99.31). Catalysed by phytoene desaturase: Trad_2193.

## Further reactions
- Prephytoene diphosphate => 15-cis-Phytoene. Prephytoene diphosphate <=> all-trans-Phytoene + Diphosphate (R07270, EC 2.5.1.32). Catalysed by 15-cis-phytoene synthase: Trad_2248.

## Modules complete in this genome
- Lycopene biosynthesis, geranylgeranyl-PP => lycopene (M00097)
